Organism: Oreocharis arfaki. Proteins placed by automatic annotation (unreviewed entries).

Sub-pathway: orotate from (S)-dihydroorotate (quinone route)
Step 1 of 1: dihydroorotate dehydrogenase (quinone) (EC 1.3.5.2). Genes: Dhodh (OREARF_R09427, A0A7K6JSB1)
  (S)-dihydroorotate + a quinone = orotate + a quinol [RHEA:30187]

Sub-pathway: UMP from orotate
Step 2 of 2: orotidine-5'-phosphate decarboxylase (EC 4.1.1.23); orotate phosphoribosyltransferase (EC 2.4.2.10). Genes: Umps (OREARF_R07459, A0A7K6KIJ2)
  orotidine 5'-phosphate + H(+) = UMP + CO2 [RHEA:11596]
  orotidine 5'-phosphate + diphosphate = orotate + 5-phospho-alpha-D-ribose 1-diphosphate [RHEA:10380]

Pathway: UMP biosynthesis via de novo pathway (pyrimidine metabolism) in Oreocharis arfaki.
